One subsystem of AGORA2 Propionibacterium jensenii DSM 20535, a genome-scale metabolic model of Propionibacterium jensenii DSM 20535, version 2.01: 113 reactions and 12 genes.
Reactions are grouped by the subsystem they have in other AGORA2 strains.

1. 3-oxoacyl-[acyl-carrier-protein] synthase (n-C12:1), EC 2.3.1.41
   cis-dec-3-enoyl-[acyl-carrier protein] (n-C10:1) + proton + Malonyl-[acyl-carrier protein] -> 3-oxo-cis-dodec-5-enoyl-[acyl-carrier protein] + acyl carrier protein + Carbon dioxide  (cytoplasm)

2. 3-oxoacyl-[acyl-carrier-protein] synthase (n-C14:1), EC 2.3.1.41
   cis-dodec-5-enoyl-[acyl-carrier protein] (n-C12:1) + proton + Malonyl-[acyl-carrier protein] -> 3-oxo-cis-myristol-7-eoyl-[acyl-carrier protein] + acyl carrier protein + Carbon dioxide  (cytoplasm)

3. 3-oxoacyl-[acyl-carrier-protein] synthase (n-C16:1), EC 2.3.1.41
   proton + Malonyl-[acyl-carrier protein] + cis-tetradec-7-enoyl-[acyl-carrier protein] (n-C14:1) -> 3-oxo-cis-palm-9-eoyl-[acyl-carrier protein] + acyl carrier protein + Carbon dioxide  (cytoplasm)

4. 3-oxoacyl-[acyl-carrier-protein] synthase (n-C18:1), EC 2.3.1.41
   proton + cis-hexadec-9-enoyl-[acyl-carrier protein] (n-C16:1) + Malonyl-[acyl-carrier protein] -> 3-oxo-cis-vacc-11-enoyl-[acyl-carrier protein] + acyl carrier protein + Carbon dioxide  (cytoplasm)

5. 2-methylpropionyl-ACPmalonyl-[acyl-carrier-protein] C-acyltransferase (decarboxylating), EC 2.3.1.41
   2-methylpropionyl-ACP,isobutyryl-ACP + proton + Malonyl-[acyl-carrier protein] -> 4-methyl-3-oxo-pentanoyl-ACP + acyl carrier protein + Carbon dioxide  (cytoplasm)
   Genes: g.207245.CDS.1419 and g.207245.CDS.1367
   MetaNetX MNXR47568

6. 4-methyl-3-oxo-pentanoyl-ACPNADP+ oxidoreductase, EC 1.1.1.100
   4-methyl-3-oxo-pentanoyl-ACP + proton + Nicotinamide adenine dinucleotide phosphate - reduced <-> 4-methyl-3-hydroxy-pentanoyl-ACP + Nicotinamide adenine dinucleotide phosphate  (cytoplasm)
   Genes: g.207245.CDS.959 or g.207245.CDS.2063
   MetaNetX MNXR27684

7. 3-methylbutanoyl-ACPmalonyl-[acyl-carrier-protein] C-acyltransferase (decarboxylating), EC 2.3.1.41
   3-methylbutanoyl-ACP,isovaleryl-ACP + proton + Malonyl-[acyl-carrier protein] -> 5-methyl-3-oxo-hexanoyl-ACP + acyl carrier protein + Carbon dioxide  (cytoplasm)
   Genes: g.207245.CDS.1419 and g.207245.CDS.1367
   MetaNetX MNXR47561

8. 5-methyl-3-oxo-hexanoyl-ACPNADP+ oxidoreductase, EC 1.1.1.100
   5-methyl-3-oxo-hexanoyl-ACP + proton + Nicotinamide adenine dinucleotide phosphate - reduced <-> 5-methyl-3-hydroxy-hexanoyl-ACP + Nicotinamide adenine dinucleotide phosphate  (cytoplasm)
   Genes: g.207245.CDS.2063 or g.207245.CDS.959
   MetaNetX MNXR27659

9. 5-methyl-3-hydroxy-hexanoyl-ACP hydro-lyase, EC 4.2.1.59
   5-methyl-3-hydroxy-hexanoyl-ACP -> 5-methyl-trans-hex-2-enoyl-ACP + Water  (cytoplasm)
   MetaNetX MNXR27660

10. 5-methyl-trans-hex-2-enoyl-ACPNAD+ oxidoreductase (A-specific), EC 1.3.1.9
   5-methyl-trans-hex-2-enoyl-ACP + proton + Nicotinamide adenine dinucleotide - reduced -> 5-methyl-hexanoyl-ACP + Nicotinamide adenine dinucleotide  (cytoplasm)
   Genes: g.207245.CDS.472
   MetaNetX MNXR27713

11. 5-methyl-hexanoyl-ACPmalonyl-[acyl-carrier-protein] C-acyltransferase (decarboxylating), EC 2.3.1.41
   5-methyl-hexanoyl-ACP + proton + Malonyl-[acyl-carrier protein] -> 7-methyl-3-oxo-octanoyl-ACP + acyl carrier protein + Carbon dioxide  (cytoplasm)
   Genes: g.207245.CDS.1367 and g.207245.CDS.1419
   MetaNetX MNXR47562

12. 7-methyl-3-oxo-octanoyl-ACPNADP+ oxidoreductase, EC 1.1.1.100
   7-methyl-3-oxo-octanoyl-ACP + proton + Nicotinamide adenine dinucleotide phosphate - reduced <-> 7-methyl-3-hydroxy-octanoyl-ACP + Nicotinamide adenine dinucleotide phosphate  (cytoplasm)
   Genes: g.207245.CDS.2063 or g.207245.CDS.959
   MetaNetX MNXR27663

13. 7-methyl-3-hydroxy-octanoyl-ACP hydro-lyase, EC 4.2.1.59
   7-methyl-3-hydroxy-octanoyl-ACP -> 7-methyl-trans-oct-2-enoyl-ACP + Water  (cytoplasm)
   MetaNetX MNXR27664

14. 7-methyl-trans-oct-2-enoyl-ACPNAD+ oxidoreductase (A-specific), EC 1.3.1.9
   7-methyl-trans-oct-2-enoyl-ACP + proton + Nicotinamide adenine dinucleotide - reduced -> 7-methyl-octanoyl-ACP + Nicotinamide adenine dinucleotide  (cytoplasm)
   Genes: g.207245.CDS.472
   MetaNetX MNXR27714

15. 7-methyl-octanoyl-ACPmalonyl-[acyl-carrier-protein] C-acyltransferase (decarboxylating), EC 2.3.1.41
   7-methyl-octanoyl-ACP + proton + Malonyl-[acyl-carrier protein] -> 9-methyl-3-oxo-decanoyl-ACP + acyl carrier protein + Carbon dioxide  (cytoplasm)
   Genes: g.207245.CDS.1367 and g.207245.CDS.1419
   MetaNetX MNXR47563

16. 9-methyl-3-oxo-decanoyl-ACPNADP+ oxidoreductase, EC 1.1.1.100
   9-methyl-3-oxo-decanoyl-ACP + proton + Nicotinamide adenine dinucleotide phosphate - reduced <-> 9-methyl-3-hydroxy-decanoyl-ACP + Nicotinamide adenine dinucleotide phosphate  (cytoplasm)
   Genes: g.207245.CDS.959 or g.207245.CDS.2063
   MetaNetX MNXR27667

17. 9-methyl-3-hydroxy-decanoyl-ACP hydro-lyase, EC 4.2.1.59
   9-methyl-3-hydroxy-decanoyl-ACP -> 9-methyl-trans-dec-2-enoyl-ACP + Water  (cytoplasm)
   MetaNetX MNXR27668

18. 9-methyl-trans-dec-2-enoyl-ACPNAD+ oxidoreductase (A-specific), EC 1.3.1.9
   9-methyl-trans-dec-2-enoyl-ACP + proton + Nicotinamide adenine dinucleotide - reduced -> 9-methyl-decanoyl-ACP + Nicotinamide adenine dinucleotide  (cytoplasm)
   Genes: g.207245.CDS.472
   MetaNetX MNXR27715

19. 9-methyl-decanoyl-ACPmalonyl-[acyl-carrier-protein] C-acyltransferase (decarboxylating), EC 2.3.1.41
   9-methyl-decanoyl-ACP + proton + Malonyl-[acyl-carrier protein] -> 11-methyl-3-oxo-dodecanoyl-ACP + acyl carrier protein + Carbon dioxide  (cytoplasm)
   Genes: g.207245.CDS.1419 and g.207245.CDS.1367
   MetaNetX MNXR47564

20. 11-methyl-3-oxo-dodecanoyl-ACPNADP+ oxidoreductase, EC 1.1.1.100
   11-methyl-3-oxo-dodecanoyl-ACP + proton + Nicotinamide adenine dinucleotide phosphate - reduced <-> 11-methyl-3-hydroxy-dodecanoyl-ACP + Nicotinamide adenine dinucleotide phosphate  (cytoplasm)
   Genes: g.207245.CDS.959 or g.207245.CDS.2063
   MetaNetX MNXR27671

21. 11-methyl-3-hydroxy-dodecanoyl-ACP hydro-lyase, EC 4.2.1.59
   11-methyl-3-hydroxy-dodecanoyl-ACP -> 11-methyl-trans-dodec-2-enoyl-ACP + Water  (cytoplasm)
   MetaNetX MNXR27672

22. 11-methyl-trans-dodec-2-enoyl-ACPNAD+ oxidoreductase (A-specific), EC 1.3.1.9
   11-methyl-trans-dodec-2-enoyl-ACP + proton + Nicotinamide adenine dinucleotide - reduced -> 11-methyl-dodecanoyl-ACP + Nicotinamide adenine dinucleotide  (cytoplasm)
   Genes: g.207245.CDS.472
   MetaNetX MNXR27716

23. 11-methyl-dodecanoyl-ACPmalonyl-[acyl-carrier-protein] C-acyltransferase (decarboxylating), EC 2.3.1.41
   11-methyl-dodecanoyl-ACP + proton + Malonyl-[acyl-carrier protein] -> 13-methyl-3-oxo-tetra-decanoyl-ACP + acyl carrier protein + Carbon dioxide  (cytoplasm)
   Genes: g.207245.CDS.1367 and g.207245.CDS.1419
   MetaNetX MNXR47565

24. 13-methyl-3-oxo-tetra-decanoyl-ACPNADP+ oxidoreductase, EC 1.1.1.100
   13-methyl-3-oxo-tetra-decanoyl-ACP + proton + Nicotinamide adenine dinucleotide phosphate - reduced <-> 13-methyl-3-hydroxy-tetra-decanoyl-ACP + Nicotinamide adenine dinucleotide phosphate  (cytoplasm)
   Genes: g.207245.CDS.2063 or g.207245.CDS.959
   MetaNetX MNXR27675

25. 13-methyl-3-hydroxy-tetra-decanoyl-ACP hydro-lyase, EC 4.2.1.59
   13-methyl-3-hydroxy-tetra-decanoyl-ACP -> 13-methyl-trans-tetra-dec-2-enoyl-ACP + Water  (cytoplasm)
   MetaNetX MNXR27676

26. 13-methyl-trans-tetra-dec-2-enoyl-ACPNAD+ oxidoreductase (A-specific), EC 1.3.1.9
   13-methyl-trans-tetra-dec-2-enoyl-ACP + proton + Nicotinamide adenine dinucleotide - reduced -> 13-methyl-tetra-decanoyl-ACP + Nicotinamide adenine dinucleotide  (cytoplasm)
   Genes: g.207245.CDS.472
   MetaNetX MNXR27717

27. 13-methyl-tetra-decanoyl-ACPmalonyl-[acyl-carrier-protein] C-acyltransferase (decarboxylating), EC 2.3.1.41
   13-methyl-tetra-decanoyl-ACP + proton + Malonyl-[acyl-carrier protein] -> 15-methyl-3-oxo-hexa-decanoyl-ACP + acyl carrier protein + Carbon dioxide  (cytoplasm)
   Genes: g.207245.CDS.1419 and g.207245.CDS.1367
   MetaNetX MNXR47566

28. 15-methyl-3-oxo-hexa-decanoyl-ACPNADP+ oxidoreductase, EC 1.1.1.100
   15-methyl-3-oxo-hexa-decanoyl-ACP + proton + Nicotinamide adenine dinucleotide phosphate - reduced <-> 15-methyl-3-hydroxy-hexa-decanoyl-ACP + Nicotinamide adenine dinucleotide phosphate  (cytoplasm)
   Genes: g.207245.CDS.959 or g.207245.CDS.2063
   MetaNetX MNXR27679

29. 15-methyl-3-hydroxy-hexa-decanoyl-ACP hydro-lyase, EC 4.2.1.59
   15-methyl-3-hydroxy-hexa-decanoyl-ACP -> 15-methyl-trans-hexa-dec-2-enoyl-ACP + Water  (cytoplasm)
   MetaNetX MNXR27680

30. 15-methyl-trans-hexa-dec-2-enoyl-ACPNAD+ oxidoreductase (A-specific), EC 1.3.1.9
   15-methyl-trans-hexa-dec-2-enoyl-ACP + proton + Nicotinamide adenine dinucleotide - reduced -> 15-methyl-hexa-decanoyl-ACP + Nicotinamide adenine dinucleotide  (cytoplasm)
   Genes: g.207245.CDS.472
   MetaNetX MNXR27718

31. 4-methyl-3-oxo-hexanoyl-ACPmalonyl-[acyl-carrier-protein] C-acyltransferase (decarboxylating), EC 2.3.1.41
   2-methylbutanoyl-ACP,2-methylbutyryl-ACP + proton + Malonyl-[acyl-carrier protein] -> 4-methyl-3-oxo-hexanoyl-ACP + acyl carrier protein + Carbon dioxide  (cytoplasm)
   Genes: g.207245.CDS.1419 and g.207245.CDS.1367
   MetaNetX MNXR47554

32. 4-methyl-3-oxo-hexanoyl-ACPNADP+ oxidoreductase, EC 1.1.1.100
   4-methyl-3-oxo-hexanoyl-ACP + proton + Nicotinamide adenine dinucleotide phosphate - reduced <-> 4-methyl-3-hydroxy-hexanoyl-ACP + Nicotinamide adenine dinucleotide phosphate  (cytoplasm)
   Genes: g.207245.CDS.959 or g.207245.CDS.2063
   MetaNetX MNXR27634

33. 4-methyl-3-hydroxy-hexanoyl-ACP hydro-lyase, EC 4.2.1.59
   4-methyl-3-hydroxy-hexanoyl-ACP -> 4-methyl-trans-hex-2-enoyl-ACP + Water  (cytoplasm)
   MetaNetX MNXR27635

34. 4-methyl-trans-hex-2-enoyl-ACPNAD+ oxidoreductase (A-specific), EC 1.3.1.9
   4-methyl-trans-hex-2-enoyl-ACP + proton + Nicotinamide adenine dinucleotide - reduced -> 4-methyl-hexanoyl-ACP + Nicotinamide adenine dinucleotide  (cytoplasm)
   Genes: g.207245.CDS.472
   MetaNetX MNXR27707

35. 4-methyl-hexanoyl-ACPmalonyl-[acyl-carrier-protein] C-acyltransferase (decarboxylating), EC 2.3.1.41
   4-methyl-hexanoyl-ACP + proton + Malonyl-[acyl-carrier protein] -> 6-methyl-3-oxo-octanoyl-ACP + acyl carrier protein + Carbon dioxide  (cytoplasm)
   Genes: g.207245.CDS.1367 and g.207245.CDS.1419
   MetaNetX MNXR47555

36. 6-methyl-3-oxo-octanoyl-ACPNADP+ oxidoreductase, EC 1.1.1.100
   6-methyl-3-oxo-octanoyl-ACP + proton + Nicotinamide adenine dinucleotide phosphate - reduced <-> 6-methyl-3-hydroxy-octanoyl-ACP + Nicotinamide adenine dinucleotide phosphate  (cytoplasm)
   Genes: g.207245.CDS.2063 or g.207245.CDS.959
   MetaNetX MNXR27638

37. 6-methyl-3-hydroxy-octanoyl-ACP hydro-lyase, EC 4.2.1.59
   6-methyl-3-hydroxy-octanoyl-ACP -> 6-methyl-trans-oct-2-enoyl-ACP + Water  (cytoplasm)
   MetaNetX MNXR27639

38. 6-methyl-trans-oct-2-enoyl-ACPNAD+ oxidoreductase (A-specific), EC 1.3.1.9
   6-methyl-trans-oct-2-enoyl-ACP + proton + Nicotinamide adenine dinucleotide - reduced -> 6-methyl-octanoyl-ACP + Nicotinamide adenine dinucleotide  (cytoplasm)
   Genes: g.207245.CDS.472
   MetaNetX MNXR27708

39. 6-methyl-octanoyl-ACPmalonyl-[acyl-carrier-protein] C-acyltransferase (decarboxylating), EC 2.3.1.41
   6-methyl-octanoyl-ACP + proton + Malonyl-[acyl-carrier protein] -> 8-methyl-3-oxo-decanoyl-ACP + acyl carrier protein + Carbon dioxide  (cytoplasm)
   Genes: g.207245.CDS.1419 and g.207245.CDS.1367
   MetaNetX MNXR47556

40. 8-methyl-3-oxo-decanoyl-ACPNADP+ oxidoreductase, EC 1.1.1.100
   8-methyl-3-oxo-decanoyl-ACP + proton + Nicotinamide adenine dinucleotide phosphate - reduced <-> 8-methyl-3-hydroxy-decanoyl-ACP + Nicotinamide adenine dinucleotide phosphate  (cytoplasm)
   Genes: g.207245.CDS.959 or g.207245.CDS.2063
   MetaNetX MNXR27642

41. 8-methyl-3-hydroxy-decanoyl-ACP hydro-lyase, EC 4.2.1.59
   8-methyl-3-hydroxy-decanoyl-ACP -> 8-methyl-trans-dec-2-enoyl-ACP + Water  (cytoplasm)
   MetaNetX MNXR27643

42. 8-methyl-trans-dec-2-enoyl-ACPNAD+ oxidoreductase (A-specific), EC 1.3.1.9
   8-methyl-trans-dec-2-enoyl-ACP + proton + Nicotinamide adenine dinucleotide - reduced -> 8-methyl-decanoyl-ACP + Nicotinamide adenine dinucleotide  (cytoplasm)
   Genes: g.207245.CDS.472
   MetaNetX MNXR27709

43. 8-methyl-decanoyl-ACPmalonyl-[acyl-carrier-protein] C-acyltransferase (decarboxylating), EC 2.3.1.41
   8-methyl-decanoyl-ACP + proton + Malonyl-[acyl-carrier protein] -> 10-methyl-3-oxo-dodecanoyl-ACP + acyl carrier protein + Carbon dioxide  (cytoplasm)
   Genes: g.207245.CDS.1367 and g.207245.CDS.1419
   MetaNetX MNXR47557

44. 10-methyl-3-oxo-dodecanoyl-ACPNADP+ oxidoreductase, EC 1.1.1.100
   10-methyl-3-oxo-dodecanoyl-ACP + proton + Nicotinamide adenine dinucleotide phosphate - reduced <-> 10-methyl-3-hydroxy-dodecanoyl-ACP + Nicotinamide adenine dinucleotide phosphate  (cytoplasm)
   Genes: g.207245.CDS.959 or g.207245.CDS.2063
   MetaNetX MNXR27646

45. 10-methyl-3-hydroxy-dodecanoyl-ACP hydro-lyase, EC 4.2.1.59
   10-methyl-3-hydroxy-dodecanoyl-ACP -> 10-methyl-trans-dodec-2-enoyl-ACP + Water  (cytoplasm)
   MetaNetX MNXR27647

46. 10-methyl-trans-dodec-2-enoyl-ACPNAD+ oxidoreductase (A-specific), EC 1.3.1.9
   10-methyl-trans-dodec-2-enoyl-ACP + proton + Nicotinamide adenine dinucleotide - reduced -> 10-methyl-dodecanoyl-ACP + Nicotinamide adenine dinucleotide  (cytoplasm)
   Genes: g.207245.CDS.472
   MetaNetX MNXR27710

47. 10-methyl-dodecanoyl-ACPmalonyl-[acyl-carrier-protein] C-acyltransferase (decarboxylating), EC 2.3.1.41
   10-methyl-dodecanoyl-ACP + proton + Malonyl-[acyl-carrier protein] -> 12-methyl-3-oxo-tetra-decanoyl-ACP + acyl carrier protein + Carbon dioxide  (cytoplasm)
   Genes: g.207245.CDS.1367 and g.207245.CDS.1419
   MetaNetX MNXR47558

48. 12-methyl-3-oxo-tetra-decanoyl-ACPNADP+ oxidoreductase, EC 1.1.1.100
   12-methyl-3-oxo-tetra-decanoyl-ACP + proton + Nicotinamide adenine dinucleotide phosphate - reduced <-> 12-methyl-3-hydroxy-tetra-decanoyl-ACP + Nicotinamide adenine dinucleotide phosphate  (cytoplasm)
   Genes: g.207245.CDS.959 or g.207245.CDS.2063
   MetaNetX MNXR27650

49. 12-methyl-3-hydroxy-tetra-decanoyl-ACP hydro-lyase, EC 4.2.1.59
   12-methyl-3-hydroxy-tetra-decanoyl-ACP -> 12-methyl-trans-tetra-dec-2-enoyl-ACP + Water  (cytoplasm)
   MetaNetX MNXR27651

50. 12-methyl-trans-tetra-dec-2-enoyl-ACPNAD+ oxidoreductase (A-specific), EC 1.3.1.9
   12-methyl-trans-tetra-dec-2-enoyl-ACP + proton + Nicotinamide adenine dinucleotide - reduced -> 12-methyl-tetra-decanoyl-ACP + Nicotinamide adenine dinucleotide  (cytoplasm)
   Genes: g.207245.CDS.472
   MetaNetX MNXR27711

51. 12-methyl-tetra-decanoyl-ACPmalonyl-[acyl-carrier-protein] C-acyltransferase (decarboxylating), EC 2.3.1.41
   12-methyl-tetra-decanoyl-ACP + proton + Malonyl-[acyl-carrier protein] -> 14-methyl-3-oxo-hexa-decanoyl-ACP + acyl carrier protein + Carbon dioxide  (cytoplasm)
   Genes: g.207245.CDS.1367 and g.207245.CDS.1419
   MetaNetX MNXR47559

52. 14-methyl-3-oxo-hexa-decanoyl-ACPNADP+ oxidoreductase, EC 1.1.1.100
   14-methyl-3-oxo-hexa-decanoyl-ACP + proton + Nicotinamide adenine dinucleotide phosphate - reduced <-> 14-methyl-3-hydroxy-hexa-decanoyl-ACP + Nicotinamide adenine dinucleotide phosphate  (cytoplasm)
   Genes: g.207245.CDS.959 or g.207245.CDS.2063
   MetaNetX MNXR27654

53. 14-methyl-3-hydroxy-hexa-decanoyl-ACP hydro-lyase, EC 4.2.1.59
   14-methyl-3-hydroxy-hexa-decanoyl-ACP -> 14-methyl-trans-hexa-dec-2-enoyl-ACP + Water  (cytoplasm)
   MetaNetX MNXR27655

54. 14-methyl-trans-hexa-dec-2-enoyl-ACPNAD+ oxidoreductase (A-specific), EC 1.3.1.9
   14-methyl-trans-hexa-dec-2-enoyl-ACP + proton + Nicotinamide adenine dinucleotide - reduced -> 14-methyl-hexa-decanoyl-ACP + Nicotinamide adenine dinucleotide  (cytoplasm)
   Genes: g.207245.CDS.472
   MetaNetX MNXR27712

55. 10-methyl-trans-undec-2-enoyl-ACPNAD+ oxidoreductase (A-specific), EC 1.3.1.9
   10-methyl-trans-undec-2-enoyl-ACP + proton + Nicotinamide adenine dinucleotide - reduced -> 10-methyl-undecanoyl-ACP + Nicotinamide adenine dinucleotide  (cytoplasm)
   Genes: g.207245.CDS.472
   MetaNetX MNXR27722

56. 10-methyl-undecanoyl-ACPmalonyl-[acyl-carrier-protein] C-acyltransferase (decarboxylating), EC 2.3.1.41
   10-methyl-undecanoyl-ACP + proton + Malonyl-[acyl-carrier protein] -> 12-methyl-3-oxo-tridecanoyl-ACP + acyl carrier protein + Carbon dioxide  (cytoplasm)
   Genes: g.207245.CDS.1367 and g.207245.CDS.1419
   MetaNetX MNXR47572

57. 12-methyl-3-oxo-tridecanoyl-ACPNADP+ oxidoreductase, EC 1.1.1.100
   12-methyl-3-oxo-tridecanoyl-ACP + proton + Nicotinamide adenine dinucleotide phosphate - reduced <-> 12-methyl-3-hydroxy-tridecanoyl-ACP + Nicotinamide adenine dinucleotide phosphate  (cytoplasm)
   Genes: g.207245.CDS.959 or g.207245.CDS.2063
   MetaNetX MNXR27700

58. 12-methyl-trans-tridec-2-enoyl-ACPNAD+ oxidoreductase (A-specific), EC 1.3.1.9
   12-methyl-trans-tridec-2-enoyl-ACP + proton + Nicotinamide adenine dinucleotide - reduced -> 12-methyl-tridecanoyl-ACP + Nicotinamide adenine dinucleotide  (cytoplasm)
   Genes: g.207245.CDS.472
   MetaNetX MNXR27723

59. 12-methyl-tridecanoyl-ACPmalonyl-[acyl-carrier-protein] C-acyltransferase (decarboxylating), EC 2.3.1.41
   12-methyl-tridecanoyl-ACP + proton + Malonyl-[acyl-carrier protein] -> 14-methyl-3-oxo-pentadecanoyl-ACP + acyl carrier protein + Carbon dioxide  (cytoplasm)
   Genes: g.207245.CDS.1419 and g.207245.CDS.1367
   MetaNetX MNXR47573

60. 14-methyl-3-oxo-pentadecanoyl-ACPNADP+ oxidoreductase, EC 1.1.1.100
   14-methyl-3-oxo-pentadecanoyl-ACP + proton + Nicotinamide adenine dinucleotide phosphate - reduced <-> 14-methyl-3-hydroxy-pentadecanoyl-ACP + Nicotinamide adenine dinucleotide phosphate  (cytoplasm)
   Genes: g.207245.CDS.959 or g.207245.CDS.2063
   MetaNetX MNXR27704

61. 14-methyl-trans-pentadec-2-enoyl-ACPNAD+ oxidoreductase (A-specific), EC 1.3.1.9
   14-methyl-trans-pentadec-2-enoyl-ACP + proton + Nicotinamide adenine dinucleotide - reduced -> 14-methyl-pentadecanoyl-ACP + Nicotinamide adenine dinucleotide  (cytoplasm)
   Genes: g.207245.CDS.472
   MetaNetX MNXR27724

62. 4-methyl-trans-pent-2-enoyl-ACPNAD+ oxidoreductase (A-specific), EC 1.3.1.9
   4-methyl-trans-pent-2-enoyl-ACP + proton + Nicotinamide adenine dinucleotide - reduced -> 4-methyl-pentanoyl-ACP + Nicotinamide adenine dinucleotide  (cytoplasm)
   Genes: g.207245.CDS.472
   MetaNetX MNXR27719

63. 4-methyl-pentanoyl-ACPmalonyl-[acyl-carrier-protein] C-acyltransferase (decarboxylating), EC 2.3.1.41
   4-methyl-pentanoyl-ACP + proton + Malonyl-[acyl-carrier protein] -> 6-methyl-3-oxo-heptanoyl-ACP + acyl carrier protein + Carbon dioxide  (cytoplasm)
   Genes: g.207245.CDS.1367 and g.207245.CDS.1419
   MetaNetX MNXR47569

64. 6-methyl-3-oxo-heptanoyl-ACPNADP+ oxidoreductase, EC 1.1.1.100
   6-methyl-3-oxo-heptanoyl-ACP + proton + Nicotinamide adenine dinucleotide phosphate - reduced <-> 6-methyl-3-hydroxy-heptanoyl-ACP + Nicotinamide adenine dinucleotide phosphate  (cytoplasm)
   Genes: g.207245.CDS.959 or g.207245.CDS.2063
   MetaNetX MNXR27688

65. 6-methyl-trans-hept-2-enoyl-ACPNAD+ oxidoreductase (A-specific), EC 1.3.1.9
   6-methyl-trans-hept-2-enoyl-ACP + proton + Nicotinamide adenine dinucleotide - reduced -> 6-methyl-heptanoyl-ACP + Nicotinamide adenine dinucleotide  (cytoplasm)
   Genes: g.207245.CDS.472
   MetaNetX MNXR27720

66. 6-methyl-heptanoyl-ACPmalonyl-[acyl-carrier-protein] C-acyltransferase (decarboxylating), EC 2.3.1.41
   6-methyl-heptanoyl-ACP + proton + Malonyl-[acyl-carrier protein] -> 8-methyl-3-oxo-nonanoyl-ACP + acyl carrier protein + Carbon dioxide  (cytoplasm)
   Genes: g.207245.CDS.1419 and g.207245.CDS.1367
   MetaNetX MNXR47570

67. 8-methyl-3-oxo-nonanoyl-ACPNADP+ oxidoreductase, EC 1.1.1.100
   8-methyl-3-oxo-nonanoyl-ACP + proton + Nicotinamide adenine dinucleotide phosphate - reduced <-> 8-methyl-3-hydroxy-nonanoyl-ACP + Nicotinamide adenine dinucleotide phosphate  (cytoplasm)
   Genes: g.207245.CDS.2063 or g.207245.CDS.959
   MetaNetX MNXR27692

68. 8-methyl-trans-non-2-enoyl-ACPNAD+ oxidoreductase (A-specific), EC 1.3.1.9
   8-methyl-trans-non-2-enoyl-ACP + proton + Nicotinamide adenine dinucleotide - reduced -> 8-methyl-nonanoyl-ACP + Nicotinamide adenine dinucleotide  (cytoplasm)
   Genes: g.207245.CDS.472
   MetaNetX MNXR27721

69. 8-methyl-nonanoyl-ACPmalonyl-[acyl-carrier-protein] C-acyltransferase (decarboxylating), EC 2.3.1.41
   8-methyl-nonanoyl-ACP + proton + Malonyl-[acyl-carrier protein] -> 10-methyl-3-oxo-undecanoyl-ACP + acyl carrier protein + Carbon dioxide  (cytoplasm)
   Genes: g.207245.CDS.1367 and g.207245.CDS.1419
   MetaNetX MNXR47571

70. 10-methyl-3-oxo-undecanoyl-ACPNADP+ oxidoreductase, EC 1.1.1.100
   10-methyl-3-oxo-undecanoyl-ACP + proton + Nicotinamide adenine dinucleotide phosphate - reduced <-> 10-methyl-3-hydroxy-undecanoyl-ACP + Nicotinamide adenine dinucleotide phosphate  (cytoplasm)
   Genes: g.207245.CDS.2063 or g.207245.CDS.959
   MetaNetX MNXR27696

71. fatty-acid--CoA ligase (tetradecanoate)
   ATP + Coenzyme A + tetradecanoate (n-C14:0) <-> AMP + Diphosphate + Tetradecanoyl-CoA (n-C14:0CoA)  (cytoplasm)
   Genes: g.207245.CDS.416 or g.207245.CDS.2515 or g.207245.CDS.2242 or g.207245.CDS.87 or g.207245.CDS.234 or g.207245.CDS.260
   MetaNetX MNXR99145

72. C160 Fatty Acid Activation, EC 6.2.1.3
   ATP + Coenzyme A + Hexadecanoate (n-C16:0) -> AMP + Palmitoyl-CoA (n-C16:0CoA) + Diphosphate  (cytoplasm)
   Genes: g.207245.CDS.260 or g.207245.CDS.87 or g.207245.CDS.234 or g.207245.CDS.2515 or g.207245.CDS.2242 or g.207245.CDS.416

73. Fatty-Acid- Coenzyme A Ligase (Hexadecenoate)
   ATP + Coenzyme A + Hexadecenoate (n-C16:1) <-> AMP + Hexadecenoyl-CoA (n-C16:1CoA) + Diphosphate  (cytoplasm)
   Genes: g.207245.CDS.260 or g.207245.CDS.87 or g.207245.CDS.234 or g.207245.CDS.2515 or g.207245.CDS.2242 or g.207245.CDS.416
   MetaNetX MNXR99156

74. C180 Fatty Acid Activation, EC 6.2.1.3
   ATP + Coenzyme A + octadecanoate (n-C18:0) -> AMP + Diphosphate + Stearoyl-CoA (n-C18:0CoA)  (cytoplasm)
   Genes: g.207245.CDS.87 or g.207245.CDS.234 or g.207245.CDS.260 or g.207245.CDS.416 or g.207245.CDS.2515 or g.207245.CDS.2242

75. C181 Fatty Acid Activation, EC 6.2.1.3
   ATP + Coenzyme A + octadecenoate (n-C18:1) -> AMP + Octadecenoyl-CoA (n-C18:1CoA) + Diphosphate  (cytoplasm)
   Genes: g.207245.CDS.2515 or g.207245.CDS.2242 or g.207245.CDS.416 or g.207245.CDS.260 or g.207245.CDS.87 or g.207245.CDS.234

76. fatty-acid--CoA ligase (ANTEISO15), EC 6.2.1.3
   ATP + Coenzyme A + Fatty acid (Anteiso-C15:0) <-> fa4coa,Anteiso-C15:0 CoA Anteisopentadecanoyl-CoA + AMP + Diphosphate  (cytoplasm)
   Genes: g.207245.CDS.260 or g.207245.CDS.234 or g.207245.CDS.87 or g.207245.CDS.2242 or g.207245.CDS.2515 or g.207245.CDS.416
   MetaNetX MNXR27602

77. fatty-acid--CoA ligase (ANTEISO17), EC 6.2.1.3
   ATP + Coenzyme A + Fatty acid (Anteiso-C17:0) <-> fa12coa,Anteiso-C17:0 CoA Anteisoheptadecanoyl-CoA + AMP + Diphosphate  (cytoplasm)
   Genes: g.207245.CDS.260 or g.207245.CDS.234 or g.207245.CDS.87 or g.207245.CDS.2242 or g.207245.CDS.2515 or g.207245.CDS.416
   MetaNetX MNXR27605

78. fatty-acid--CoA ligase (ISO14), EC 6.2.1.3
   ATP + Coenzyme A + Fatty acid (Iso-C14:0) <-> AMP + fa1coa,Iso-C14:0 CoA Isotetradecanoyl-CoA + Diphosphate  (cytoplasm)
   Genes: g.207245.CDS.416 or g.207245.CDS.2242 or g.207245.CDS.2515 or g.207245.CDS.234 or g.207245.CDS.87 or g.207245.CDS.260
   MetaNetX MNXR27601

79. fatty-acid--CoA ligase (ISO15), EC 6.2.1.3
   ATP + Coenzyme A + Fatty acid (Iso-C15:0) <-> AMP + fa3coa,Iso-C15:0 CoA Isopentadecanoyl-CoA + Diphosphate  (cytoplasm)
   Genes: g.207245.CDS.2515 or g.207245.CDS.2242 or g.207245.CDS.416 or g.207245.CDS.260 or g.207245.CDS.87 or g.207245.CDS.234
   MetaNetX MNXR27603

80. fatty-acid--CoA ligase (ISO16), EC 6.2.1.3
   ATP + Coenzyme A + Fatty acid (iso-C16:0) <-> AMP + fa6coa,Iso-C16:0 CoA Isohexadecanoyl-CoA + Diphosphate  (cytoplasm)
   Genes: g.207245.CDS.260 or g.207245.CDS.234 or g.207245.CDS.87 or g.207245.CDS.2242 or g.207245.CDS.2515 or g.207245.CDS.416
   MetaNetX MNXR27604

81. fatty-acid--CoA ligase (ISO17), EC 6.2.1.3
   ATP + Coenzyme A + Fatty acid (Iso-C17:0) <-> AMP + fa11coa, Iso-C17:0 CoA Isoheptadecanoyl-CoA + Diphosphate  (cytoplasm)
   Genes: g.207245.CDS.260 or g.207245.CDS.87 or g.207245.CDS.234 or g.207245.CDS.2515 or g.207245.CDS.2242 or g.207245.CDS.416
   MetaNetX MNXR27606

82. beta-ketoacyl-ACP synthase, EC 2.3.1.41
   Acetyl-ACP + proton + Malonyl-[acyl-carrier protein] -> acyl carrier protein + Acetoacetyl-ACP + Carbon dioxide  (cytoplasm)
   Genes: (g.207245.CDS.1367 and g.207245.CDS.1419) or g.207245.CDS.2408
   MetaNetX MNXR83172

83. 3-oxoacyl-[acyl-carrier-protein] reductase (n-C4:0), EC 1.1.1.100
   Acetoacetyl-ACP + proton + Nicotinamide adenine dinucleotide phosphate - reduced <-> (3R)-3-Hydroxyacyl-[acyl-carrier protein] + Nicotinamide adenine dinucleotide phosphate  (cytoplasm)
   Genes: g.207245.CDS.959 or g.207245.CDS.2063
   MetaNetX MNXR74285

84. 3-hydroxyacyl-[acyl-carrier-protein] dehydratase (n-C4:0), EC 4.2.1.59
   (3R)-3-Hydroxyacyl-[acyl-carrier protein] -> But-2-enoyl-[acyl-carrier protein] + Water  (cytoplasm)
   MetaNetX MNXR71008

85. enoyl-[acyl-carrier-protein] reductase (NADH) (n-C4:0), EC 1.3.1.9
   But-2-enoyl-[acyl-carrier protein] + proton + Nicotinamide adenine dinucleotide - reduced -> Butyryl-ACP (n-C4:0ACP) + Nicotinamide adenine dinucleotide  (cytoplasm)
   Genes: g.207245.CDS.472

86. 3-oxoacyl-[acyl-carrier-protein] synthase (n-C6:0), EC 2.3.1.41
   Butyryl-ACP (n-C4:0ACP) + proton + Malonyl-[acyl-carrier protein] -> 3-Oxohexanoyl-[acyl-carrier protein] + acyl carrier protein + Carbon dioxide  (cytoplasm)
   Genes: (g.207245.CDS.1419 and g.207245.CDS.1367) or g.207245.CDS.2408
   MetaNetX MNXR81385

87. 3-oxoacyl-[acyl-carrier-protein] reductase (n-C6:0), EC 1.1.1.100
   3-Oxohexanoyl-[acyl-carrier protein] + proton + Nicotinamide adenine dinucleotide phosphate - reduced <-> (R)-3-Hydroxyhexanoyl-[acyl-carrier protein] + Nicotinamide adenine dinucleotide phosphate  (cytoplasm)
   Genes: g.207245.CDS.959 or g.207245.CDS.2063
   MetaNetX MNXR68190

88. 3-hydroxyacyl-[acyl-carrier-protein] dehydratase (n-C6:0), EC 4.2.1.59
   (R)-3-Hydroxyhexanoyl-[acyl-carrier protein] -> Water + trans-Hex-2-enoyl-[acyl-carrier protein]  (cytoplasm)
   MetaNetX MNXR68177

89. enoyl-[acyl-carrier-protein] reductase (NADH) (n-C6:0), EC 1.3.1.9
   proton + Nicotinamide adenine dinucleotide - reduced + trans-Hex-2-enoyl-[acyl-carrier protein] -> Hexanoyl-ACP (n-C6:0ACP) + Nicotinamide adenine dinucleotide  (cytoplasm)
   Genes: g.207245.CDS.472
   MetaNetX MNXR68780

90. 3-oxoacyl-[acyl-carrier-protein] synthase (n-C8:0), EC 2.3.1.41
   proton + Hexanoyl-ACP (n-C6:0ACP) + Malonyl-[acyl-carrier protein] -> 3-Oxooctanoyl-[acyl-carrier protein] + acyl carrier protein + Carbon dioxide  (cytoplasm)
   Genes: (g.207245.CDS.1419 and g.207245.CDS.1367) or g.207245.CDS.2408
   MetaNetX MNXR81386

91. 3-oxoacyl-[acyl-carrier-protein] reductase (n-C8:0), EC 1.1.1.100
   3-Oxooctanoyl-[acyl-carrier protein] + proton + Nicotinamide adenine dinucleotide phosphate - reduced <-> (R)-3-Hydroxyoctanoyl-[acyl-carrier protein] + Nicotinamide adenine dinucleotide phosphate  (cytoplasm)
   Genes: g.207245.CDS.2063 or g.207245.CDS.959
   MetaNetX MNXR68191

92. 3-hydroxyacyl-[acyl-carrier-protein] dehydratase (n-C8:0), EC 4.2.1.59
   (R)-3-Hydroxyoctanoyl-[acyl-carrier protein] -> Water + trans-Oct-2-enoyl-[acyl-carrier protein]  (cytoplasm)
   MetaNetX MNXR68178

93. enoyl-[acyl-carrier-protein] reductase (NADH) (n-C8:0), EC 1.3.1.9
   proton + Nicotinamide adenine dinucleotide - reduced + trans-Oct-2-enoyl-[acyl-carrier protein] -> Nicotinamide adenine dinucleotide + Octanoyl-ACP (n-C8:0ACP)  (cytoplasm)
   Genes: g.207245.CDS.472
   MetaNetX MNXR68782

94. 3-oxoacyl-[acyl-carrier-protein] synthase (n-C10:0), EC 2.3.1.41
   proton + Malonyl-[acyl-carrier protein] + Octanoyl-ACP (n-C8:0ACP) -> 3-Oxodecanoyl-[acyl-carrier protein] + acyl carrier protein + Carbon dioxide  (cytoplasm)
   Genes: (g.207245.CDS.1367 and g.207245.CDS.1419) or g.207245.CDS.2408
   MetaNetX MNXR81380

95. 3-oxoacyl-[acyl-carrier-protein] reductase (n-C10:0), EC 1.1.1.100
   3-Oxodecanoyl-[acyl-carrier protein] + proton + Nicotinamide adenine dinucleotide phosphate - reduced <-> (R)-3-Hydroxydecanoyl-[acyl-carrier protein] + Nicotinamide adenine dinucleotide phosphate  (cytoplasm)
   Genes: g.207245.CDS.959 or g.207245.CDS.2063
   MetaNetX MNXR68183

96. 3-hydroxyacyl-[acyl-carrier-protein] dehydratase (n-C10:0), EC 4.2.1.59
   (R)-3-Hydroxydecanoyl-[acyl-carrier protein] -> Water + trans-Dec-2-enoyl-[acyl-carrier protein]  (cytoplasm)
   MetaNetX MNXR68167

97. enoyl-[acyl-carrier-protein] reductase (NADH) (n-C10:0), EC 1.3.1.9
   proton + Nicotinamide adenine dinucleotide - reduced + trans-Dec-2-enoyl-[acyl-carrier protein] -> Decanoyl-ACP (n-C10:0ACP) + Nicotinamide adenine dinucleotide  (cytoplasm)
   Genes: g.207245.CDS.472
   MetaNetX MNXR68768

98. 3-oxoacyl-[acyl-carrier-protein] synthase (n-C12:0), EC 2.3.1.41
   Decanoyl-ACP (n-C10:0ACP) + proton + Malonyl-[acyl-carrier protein] -> 3-Oxododecanoyl-[acyl-carrier protein] + acyl carrier protein + Carbon dioxide  (cytoplasm)
   Genes: (g.207245.CDS.1419 and g.207245.CDS.1367) or g.207245.CDS.2408
   MetaNetX MNXR81381

99. 3-oxoacyl-[acyl-carrier-protein] reductase (n-C12:0), EC 1.1.1.100
   3-Oxododecanoyl-[acyl-carrier protein] + proton + Nicotinamide adenine dinucleotide phosphate - reduced <-> (R)-3-Hydroxydodecanoyl-[acyl-carrier protein] + Nicotinamide adenine dinucleotide phosphate  (cytoplasm)
   Genes: g.207245.CDS.2063 or g.207245.CDS.959
   MetaNetX MNXR68184

100. 3-hydroxyacyl-[acyl-carrier-protein] dehydratase (n-C12:0), EC 4.2.1.59
   (R)-3-Hydroxydodecanoyl-[acyl-carrier protein] -> Water + trans-Dodec-2-enoyl-[acyl-carrier protein]  (cytoplasm)
   MetaNetX MNXR68168

101. enoyl-[acyl-carrier-protein] reductase (NADH) (n-C12:0), EC 1.3.1.9
   proton + Nicotinamide adenine dinucleotide - reduced + trans-Dodec-2-enoyl-[acyl-carrier protein] -> Dodecanoyl-ACP (n-C12:0ACP) + Nicotinamide adenine dinucleotide  (cytoplasm)
   Genes: g.207245.CDS.472
   MetaNetX MNXR68770

102. 3-oxoacyl-[acyl-carrier-protein] synthase (n-C14:0), EC 2.3.1.41
   Dodecanoyl-ACP (n-C12:0ACP) + proton + Malonyl-[acyl-carrier protein] -> 3-Oxotetradecanoyl-[acyl-carrier protein] + acyl carrier protein + Carbon dioxide  (cytoplasm)
   Genes: (g.207245.CDS.1367 and g.207245.CDS.1419) or g.207245.CDS.2408
   MetaNetX MNXR81382

103. 3-oxoacyl-[acyl-carrier-protein] reductase (n-C14:0), EC 1.1.1.100
   3-Oxotetradecanoyl-[acyl-carrier protein] + proton + Nicotinamide adenine dinucleotide phosphate - reduced <-> (R)-3-Hydroxytetradecanoyl-[acyl-carrier protein] + Nicotinamide adenine dinucleotide phosphate  (cytoplasm)
   Genes: g.207245.CDS.2063 or g.207245.CDS.959
   MetaNetX MNXR68185

104. 3-hydroxyacyl-[acyl-carrier-protein] dehydratase (n-C14:0), EC 4.2.1.59
   (R)-3-Hydroxytetradecanoyl-[acyl-carrier protein] -> Water + trans-Tetradec-2-enoyl-[acyl-carrier protein]  (cytoplasm)
   MetaNetX MNXR68170

105. enoyl-[acyl-carrier-protein] reductase (NADH) (n-C14:0), EC 1.3.1.9
   proton + Nicotinamide adenine dinucleotide - reduced + trans-Tetradec-2-enoyl-[acyl-carrier protein] -> Myristoyl-ACP (n-C14:0ACP) + Nicotinamide adenine dinucleotide  (cytoplasm)
   Genes: g.207245.CDS.472
   MetaNetX MNXR68773

106. 3-oxoacyl-[acyl-carrier-protein] synthase (n-C16:0), EC 2.3.1.41
   proton + Malonyl-[acyl-carrier protein] + Myristoyl-ACP (n-C14:0ACP) -> 3-Oxohexadecanoyl-[acyl-carrier protein] + acyl carrier protein + Carbon dioxide  (cytoplasm)
   Genes: (g.207245.CDS.1367 and g.207245.CDS.1419) or g.207245.CDS.2408
   MetaNetX MNXR81383

107. 3-oxoacyl-[acyl-carrier-protein] reductase (n-C16:0), EC 1.1.1.100
   3-Oxohexadecanoyl-[acyl-carrier protein] + proton + Nicotinamide adenine dinucleotide phosphate - reduced <-> R-3-hydroxypalmitoyl-[acyl-carrier protein] + Nicotinamide adenine dinucleotide phosphate  (cytoplasm)
   Genes: g.207245.CDS.2063 or g.207245.CDS.959
   MetaNetX MNXR68186

108. 3-hydroxyacyl-[acyl-carrier-protein] dehydratase (n-C16:0), EC 4.2.1.59
   R-3-hydroxypalmitoyl-[acyl-carrier protein] -> Water + trans-Hexadec-2-enoyl-[acyl-carrier protein]  (cytoplasm)
   MetaNetX MNXR68172

109. enoyl-[acyl-carrier-protein] reductase (NADH) (n-C16:0), EC 1.3.1.9
   proton + Nicotinamide adenine dinucleotide - reduced + trans-Hexadec-2-enoyl-[acyl-carrier protein] -> Nicotinamide adenine dinucleotide + Palmitoyl-ACP (n-C16:0ACP)  (cytoplasm)
   Genes: g.207245.CDS.472
   MetaNetX MNXR74372

110. 3-oxoacyl-[acyl-carrier-protein] synthase (n-C18:0), EC 2.3.1.41
   proton + Malonyl-[acyl-carrier protein] + Palmitoyl-ACP (n-C16:0ACP) -> 3-Oxooctadecanoyl-[acyl-carrier protein] + acyl carrier protein + Carbon dioxide  (cytoplasm)
   Genes: g.207245.CDS.1419 and g.207245.CDS.1367
   MetaNetX MNXR79893

111. 3-oxoacyl-[acyl-carrier-protein] reductase (n-C18:0), EC 1.1.1.100
   3-Oxooctadecanoyl-[acyl-carrier protein] + proton + Nicotinamide adenine dinucleotide phosphate - reduced <-> (R)-3-Hydroxyoctadecanoyl-[acyl-carrier protein] + Nicotinamide adenine dinucleotide phosphate  (cytoplasm)
   Genes: g.207245.CDS.2063 or g.207245.CDS.959
   MetaNetX MNXR27735

112. 3-hydroxyacyl-[acyl-carrier-protein] dehydratase (n-C18:0), EC 4.2.1.59
   (R)-3-Hydroxyoctadecanoyl-[acyl-carrier protein] -> Water + trans-octadec-2-enoyl-[acyl-carrier protein]  (cytoplasm)
   MetaNetX MNXR27736

113. enoyl-[acyl-carrier-protein] reductase (NADH) (n-C18:0), EC 1.3.1.9
   proton + Nicotinamide adenine dinucleotide - reduced + trans-octadec-2-enoyl-[acyl-carrier protein] -> Nicotinamide adenine dinucleotide + Octadecanoyl-ACP (n-C18:0ACP)  (cytoplasm)
   Genes: g.207245.CDS.472
   MetaNetX MNXR27738

Subsystem: Fatty acid synthesis